Organism: Komagataeibacter diospyri. Proteins placed by automatic annotation (unreviewed entries).

Sub-pathway: alpha-ribazole from 5,6-dimethylbenzimidazole
Step 1 of 2: nicotinate-nucleotide--dimethylbenzimidazole phosphoribosyltransferase (EC 2.4.2.21). Genes: cobT (MSKU9_1560, A0A4P5NPL2)
  5,6-dimethylbenzimidazole + nicotinate beta-D-ribonucleotide = alpha-ribazole 5'-phosphate + nicotinate + H(+) [RHEA:11196]

Pathway: alpha-ribazole biosynthesis (nucleoside biosynthesis) in Komagataeibacter diospyri.
